Organism: Salinomyces thailandicus. Proteins placed by automatic annotation (unreviewed entries).

Sub-pathway: dimethylallyl diphosphate from isopentenyl diphosphate
Step 1 of 1: isopentenyl-diphosphate Delta-isomerase (EC 5.3.3.2). Genes: B0A50_00625 (A0A4V5N623)
  isopentenyl diphosphate = dimethylallyl diphosphate [RHEA:23284]

Pathway: dimethylallyl diphosphate biosynthesis (isoprenoid biosynthesis) in Salinomyces thailandicus.
